Organism: Manihot esculenta
Source: MapMan bin assignment (MapMan store resource 540)

Genes assigned to this bin (1):
- LOC110622303 (ribosomal protein S10, mitochondrial)

MapMan bin: Protein biosynthesis > organelle machinery > mitochondrial ribosome biogenesis > small ribosomal subunit proteome > component uS10m
Identifier: 17.6.1.3.9
Parent bin: Protein biosynthesis > organelle machinery > mitochondrial ribosome biogenesis > small ribosomal subunit proteome
